# Arginine and proline metabolism - Anoxybacillus flavithermus
KEGG pathway afl00330
Organism: Anoxybacillus flavithermus (Prokaryotes > Bacteria > Bacilli > Anoxybacillus)
The steps and any description are KEGG's general ones. This genome's genes are matched to them by orthology.
Class: Metabolism > Amino acid metabolism

Polyamine biosynthesis, arginine => agmatine => putrescine => spermidine (module M00133, complete in this genome)
Step 1: L-Arginine => Agmatine. L-Arginine <=> Agmatine + CO2 (R00566, EC 4.1.1.19). Catalysed by arginine decarboxylase: speA (Aflv_1886).
Step 2: Agmatine => Putrescine. Agmatine + H2O <=> Putrescine + Urea (R01157, EC 3.5.3.11). Catalysed by agmatinase: speB (Aflv_0218), speB (Aflv_2749).
Step 3: New starting compound: S-Adenosyl-L-methionine => S-Adenosylmethioninamine. S-Adenosyl-L-methionine + H+ <=> S-Adenosylmethioninamine + CO2 (R00178, EC 4.1.1.50). Catalysed by S-adenosylmethionine decarboxylase: speD (Aflv_0515), Aflv_1166.
Step 4: S-Adenosylmethioninamine + Putrescine => Spermidine. S-Adenosylmethioninamine + Putrescine <=> 5'-Methylthioadenosine + Spermidine (R01920, EC 2.5.1.16). Catalysed by spermidine synthase: speE (Aflv_1437), speE (Aflv_2750).

Proline metabolism (module M00972, complete in this genome)
Step 1: L-Ornithine <=> L-Glutamate 5-semialdehyde. L-Ornithine + 2-Oxoglutarate <=> L-Glutamate 5-semialdehyde + L-Glutamate (R00667, EC 2.6.1.13). Catalysed by ornithine--oxo-acid transaminase: rocD (Aflv_2206).
Step 2: L-Glutamate 5-semialdehyde <=> (S)-1-Pyrroline-5-carboxylate. L-Glutamate 5-semialdehyde <=> (S)-1-Pyrroline-5-carboxylate + H2O (R03314). Non-enzymatic.
Step 3: (S)-1-Pyrroline-5-carboxylate <=> L-Proline. L-Proline + NAD+ <=> (S)-1-Pyrroline-5-carboxylate + NADH + H+ (R01248, EC 1.5.1.2). Catalysed by pyrroline-5-carboxylate reductase: proI (Aflv_0982). Alternatively: L-Proline + NADP+ <=> (S)-1-Pyrroline-5-carboxylate + NADPH + H+ (R01251, EC 1.5.1.2). Catalysed by pyrroline-5-carboxylate reductase: proI.
Step 4: L-Proline => (S)-1-Pyrroline-5-carboxylate. L-Proline + Quinone <=> (S)-1-Pyrroline-5-carboxylate + Hydroquinone (R01253, EC 1.5.5.2). Catalysed by proline dehydrogenase: Aflv_1671, Aflv_2486.

Proline biosynthesis, glutamate => proline (module M00015, complete in this genome)
Step 1: L-Glutamate => L-Glutamyl 5-phosphate. ATP + L-Glutamate <=> ADP + L-Glutamyl 5-phosphate (R00239, EC 2.7.2.11). Catalysed by glutamate 5-kinase: proB (Aflv_1272).
Step 2: L-Glutamyl 5-phosphate => L-Glutamate 5-semialdehyde. L-Glutamate 5-semialdehyde + Orthophosphate + NADP+ <=> L-Glutamyl 5-phosphate + NADPH + H+ (R03313, EC 1.2.1.41). Catalysed by glutamate-5-semialdehyde dehydrogenase: proA (Aflv_1271).
Step 3: L-Glutamate 5-semialdehyde <=> (S)-1-Pyrroline-5-carboxylate. L-Glutamate 5-semialdehyde <=> (S)-1-Pyrroline-5-carboxylate + H2O (R03314). Non-enzymatic.
Step 4: (S)-1-Pyrroline-5-carboxylate <=> L-Proline. Reaction R01251 (proI), as in step 3 of module M00972.

Further reactions
- N4-Acetylaminobutanal => 4-Acetamidobutanoate. N4-Acetylaminobutanal + NAD+ + H2O <=> 4-Acetamidobutanoate + NADH + H+ (R05050, EC 1.2.1.3). Catalysed by aldehyde dehydrogenase (NAD+): Aflv_0271, dhaS (Aflv_1184).
- L-Glutamate 5-semialdehyde => L-Glutamate. L-Glutamate 5-semialdehyde + NADP+ + H2O <=> L-Glutamate + NADPH + H+ (R13148, EC 1.2.1.88). Catalysed by 1-pyrroline-5-carboxylate dehydrogenase: rocA (Aflv_0249).
- L-Arginine => L-Ornithine. L-Arginine + H2O <=> L-Ornithine + Urea (R00551, EC 3.5.3.1). Catalysed by arginase: rocF (Aflv_0146).
- N(omega)-Hydroxyarginine => Nitric oxide. 2 N(omega)-Hydroxyarginine + Reduced flavodoxin + 2 Oxygen <=> 2 L-Citrulline + 2 Nitric oxide + Oxidized flavodoxin + 2 H2O (R11713, EC 1.14.14.47). Catalysed by nitric-oxide synthase, bacterial: Aflv_0298.
- L-Arginine => N(omega)-Hydroxyarginine. 2 L-Arginine + 2 Reduced flavodoxin + 2 Oxygen <=> 2 N(omega)-Hydroxyarginine + 2 Oxidized flavodoxin + 2 H2O (R11712, EC 1.14.14.47). Catalysed by nitric-oxide synthase, bacterial: Aflv_0298.
- 4-Aminobutyraldehyde => 4-Aminobutanoate. 4-Aminobutyraldehyde + NADP+ + H2O <=> 4-Aminobutanoate + NADPH + H+ (R01986, EC 1.2.1.3). Catalysed by aldehyde dehydrogenase (NAD+): Aflv_0271, dhaS.
- 4-Aminobutyraldehyde => 4-Aminobutanoate. 4-Aminobutyraldehyde + NAD+ + H2O <=> 4-Aminobutanoate + NADH + H+ (R02549, EC 1.2.1.3). Catalysed by aldehyde dehydrogenase (NAD+): Aflv_0271, dhaS.
- L-Glutamate 5-semialdehyde => L-Glutamate. L-Glutamate 5-semialdehyde + NAD+ + H2O <=> L-Glutamate + NADH + H+ (R00245, EC 1.2.1.88). Catalysed by 1-pyrroline-5-carboxylate dehydrogenase: rocA.
- (S)-1-Pyrroline-5-carboxylate => L-Glutamate. (S)-1-Pyrroline-5-carboxylate + NAD+ + 2 H2O <=> L-Glutamate + NADH + H+ (R00707, EC 1.2.1.88). Catalysed by 1-pyrroline-5-carboxylate dehydrogenase: rocA.
- L-1-Pyrroline-3-hydroxy-5-carboxylate => Hydroxyproline. Hydroxyproline + NAD+ <=> L-1-Pyrroline-3-hydroxy-5-carboxylate + NADH + H+ (R03291, EC 1.5.1.2). Catalysed by pyrroline-5-carboxylate reductase: proI.
- L-1-Pyrroline-3-hydroxy-5-carboxylate => Hydroxyproline. Hydroxyproline + NADP+ <=> L-1-Pyrroline-3-hydroxy-5-carboxylate + NADPH + H+ (R03293, EC 1.5.1.2). Catalysed by pyrroline-5-carboxylate reductase: proI.
- L-4-Hydroxyglutamate semialdehyde => L-erythro-4-Hydroxyglutamate. L-erythro-4-Hydroxyglutamate + NADH + H+ <=> L-4-Hydroxyglutamate semialdehyde + NAD+ + H2O (R05051, EC 1.2.1.88). Catalysed by 1-pyrroline-5-carboxylate dehydrogenase: rocA.
- L-erythro-4-Hydroxyglutamate => (4R)-4-Hydroxy-2-oxoglutarate. L-erythro-4-Hydroxyglutamate + 2-Oxoglutarate <=> (4R)-4-Hydroxy-2-oxoglutarate + L-Glutamate (R05052, EC 2.6.1.1). Catalysed by aspartate aminotransferase: aspB (Aflv_1133).
- L-1-Pyrroline-3-hydroxy-5-carboxylate => L-erythro-4-Hydroxyglutamate. L-1-Pyrroline-3-hydroxy-5-carboxylate + NAD+ + 2 H2O <=> L-erythro-4-Hydroxyglutamate + NADH + H+ (R04444, EC 1.2.1.88). Catalysed by 1-pyrroline-5-carboxylate dehydrogenase: rocA.
- L-1-Pyrroline-3-hydroxy-5-carboxylate => L-erythro-4-Hydroxyglutamate. L-1-Pyrroline-3-hydroxy-5-carboxylate + NADP+ + 2 H2O <=> L-erythro-4-Hydroxyglutamate + NADPH + H+ (R04445, EC 1.2.1.88). Catalysed by 1-pyrroline-5-carboxylate dehydrogenase: rocA.

Modules complete in this genome
- Polyamine biosynthesis, arginine => agmatine => putrescine => spermidine (M00133)
- Proline biosynthesis, glutamate => proline (M00015)
- Proline degradation, proline => glutamate (M00970)
- Proline metabolism (M00972)
